Clusters of the STRING functional association network
Organism: Aspergillus sclerotialis

Valine, leucine and isoleucine biosynthesis: PHISCL_10647 (Aconitase domain-containing protein); PHISCL_09082 (3-isopropylmalate dehydratase); PHISCL_08572 (Dihydroxy-acid dehydratase); PHISCL_08738 (Arylsulfotransferase ASST); PHISCL_11259 (L-serine dehydratase); PHISCL_08354 (Dihydroxy-acid dehydratase); PHISCL_08309 (3-isopropylmalate dehydrogenase); PHISCL_06012 (Ketol-acid reductoisomerase, mitochondrial); PHISCL_05263 (Branched-chain-amino-acid aminotransferase); PHISCL_06932 (Dihydroxy-acid dehydratase); PHISCL_04631 (Branched-chain amino acid aminotransferase); PHISCL_05264 (Branched-chain-amino-acid aminotransferase); PHISCL_04301 (Dihydroxy-acid dehydratase); PHISCL_04285 (Threonine dehydratase); PHISCL_04413 (2-hydroxyacyl-CoA lyase); PHISCL_04113 (Acetolactate synthase); PHISCL_03260 (Acetolactate synthase); PHISCL_08204 (Aminotransferase class IV); PHISCL_03648 (Arylsulfotransferase ASST); PHISCL_02134 (Branched-chain-amino-acid aminotransferase); PHISCL_02079 (Branched-chain-amino-acid aminotransferase); PHISCL_01661 (Thiamine pyrophosphate enzyme); PHISCL_01770 (ATP-dependent RNA helicase DRS1); PHISCL_00911 (Dihydroxy-acid dehydratase); PHISCL_00669 (3-isopropylmalate dehydrogenase); PHISCL_00912 (Dihydroxy-acid dehydratase); PHISCL_05726 (2-isopropylmalate synthase); PHISCL_00564 (Acetolactate synthase small subunit); PHISCL_02071 (Arylsulfotransferase ASST); PHISCL_00591 (Branched-chain amino acid aminotransferase); PHISCL_00913 (Dihydroxy-acid dehydratase)
Valine, leucine and isoleucine biosynthesis: PHISCL_10647 (Aconitase domain-containing protein); PHISCL_09082 (3-isopropylmalate dehydratase); PHISCL_08572 (Dihydroxy-acid dehydratase); PHISCL_11259 (L-serine dehydratase); PHISCL_08354 (Dihydroxy-acid dehydratase); PHISCL_08309 (3-isopropylmalate dehydrogenase); PHISCL_06012 (Ketol-acid reductoisomerase, mitochondrial); PHISCL_06932 (Dihydroxy-acid dehydratase); PHISCL_04631 (Branched-chain amino acid aminotransferase); PHISCL_04301 (Dihydroxy-acid dehydratase); PHISCL_04285 (Threonine dehydratase); PHISCL_04413 (2-hydroxyacyl-CoA lyase); PHISCL_04113 (Acetolactate synthase); PHISCL_03260 (Acetolactate synthase); PHISCL_02134 (Branched-chain-amino-acid aminotransferase); PHISCL_02079 (Branched-chain-amino-acid aminotransferase); PHISCL_01770 (ATP-dependent RNA helicase DRS1); PHISCL_00669 (3-isopropylmalate dehydrogenase); PHISCL_00912 (Dihydroxy-acid dehydratase); PHISCL_05726 (2-isopropylmalate synthase); PHISCL_00564 (Acetolactate synthase small subunit); PHISCL_02071 (Arylsulfotransferase ASST); PHISCL_00591 (Branched-chain amino acid aminotransferase)
Valine, leucine and isoleucine biosynthesis: PHISCL_10647 (Aconitase domain-containing protein); PHISCL_08572 (Dihydroxy-acid dehydratase); PHISCL_08354 (Dihydroxy-acid dehydratase); PHISCL_06932 (Dihydroxy-acid dehydratase); PHISCL_04631 (Branched-chain amino acid aminotransferase); PHISCL_04301 (Dihydroxy-acid dehydratase); PHISCL_02134 (Branched-chain-amino-acid aminotransferase); PHISCL_02079 (Branched-chain-amino-acid aminotransferase); PHISCL_01770 (ATP-dependent RNA helicase DRS1); PHISCL_05726 (2-isopropylmalate synthase); PHISCL_00591 (Branched-chain amino acid aminotransferase)
Dihydroxy-acid dehydratase, and Aminotransferase, class IV, conserved site: PHISCL_08572 (Dihydroxy-acid dehydratase); PHISCL_06932 (Dihydroxy-acid dehydratase); PHISCL_02134 (Branched-chain-amino-acid aminotransferase); PHISCL_02079 (Branched-chain-amino-acid aminotransferase); PHISCL_01770 (ATP-dependent RNA helicase DRS1); PHISCL_00591 (Branched-chain amino acid aminotransferase)
MAPK cascade, and Phosphorelay signal transduction system: PHISCL_10764 (Protein kinase domain-containing protein); PHISCL_10131 (Phosphatase); PHISCL_09877 (Mitogen-activated protein kinase); PHISCL_09185 (Kinase kinase kinase); PHISCL_09066 (Mitogen-activated protein kinase); PHISCL_09956 (Histidine kinase); PHISCL_08699 (Protein-tyrosine phosphatase); PHISCL_08297 (Response regulator); PHISCL_10869 (Protein kinase domain-containing protein); PHISCL_05879 (Uncharacterized protein); PHISCL_06638 (Kinase kinase); PHISCL_04915 (Protein kinase regulator); PHISCL_09916 (Phosphotransmitter protein Ypd1); PHISCL_04555 (Kinase kinase kinase); PHISCL_04015 (Phosphatase); PHISCL_03925 (Phosphatase 2C); PHISCL_08295 (SH3 domain-containing protein); PHISCL_01269 (MAP kinase kinase kinase); PHISCL_01013 (Kinase kinase); PHISCL_00670 (Uncharacterized protein); PHISCL_00393 (Mitogen-activated protein kinase); PHISCL_05951 (Kinase kinase kinase); PHISCL_01252 (MAP kinase kinase)
Isoleucine metabolic process, and Isopropylmalate dehydrogenase: PHISCL_11259 (L-serine dehydratase); PHISCL_04285 (Threonine dehydratase); PHISCL_04113 (Acetolactate synthase); PHISCL_00669 (3-isopropylmalate dehydrogenase); PHISCL_00564 (Acetolactate synthase small subunit)
MAPK cascade, and MAP kinase phosphatase activity: PHISCL_10131 (Phosphatase); PHISCL_09877 (Mitogen-activated protein kinase); PHISCL_09185 (Kinase kinase kinase); PHISCL_09066 (Mitogen-activated protein kinase); PHISCL_08699 (Protein-tyrosine phosphatase); PHISCL_05879 (Uncharacterized protein); PHISCL_06638 (Kinase kinase); PHISCL_04915 (Protein kinase regulator); PHISCL_04555 (Kinase kinase kinase); PHISCL_04015 (Phosphatase); PHISCL_03925 (Phosphatase 2C); PHISCL_08295 (SH3 domain-containing protein); PHISCL_01013 (Kinase kinase); PHISCL_00393 (Mitogen-activated protein kinase); PHISCL_05951 (Kinase kinase kinase); PHISCL_01252 (MAP kinase kinase)
Cell wall integrity MAPK cascade, and Negative feedback regulation of MAPK pathway: PHISCL_09877 (Mitogen-activated protein kinase); PHISCL_09185 (Kinase kinase kinase); PHISCL_06638 (Kinase kinase); PHISCL_04915 (Protein kinase regulator); PHISCL_04555 (Kinase kinase kinase); PHISCL_08295 (SH3 domain-containing protein); PHISCL_01013 (Kinase kinase); PHISCL_00393 (Mitogen-activated protein kinase); PHISCL_05951 (Kinase kinase kinase); PHISCL_01252 (MAP kinase kinase)
Branched-chain aminotransferase, and Thiamine pyrophosphate enzyme: PHISCL_08738 (Arylsulfotransferase ASST); PHISCL_05263 (Branched-chain-amino-acid aminotransferase); PHISCL_05264 (Branched-chain-amino-acid aminotransferase); PHISCL_01661 (Thiamine pyrophosphate enzyme); PHISCL_00913 (Dihydroxy-acid dehydratase)
Negative feedback regulation of MAPK pathway, and Cell wall integrity MAPK cascade: PHISCL_09877 (Mitogen-activated protein kinase); PHISCL_01013 (Kinase kinase); PHISCL_00393 (Mitogen-activated protein kinase); PHISCL_05951 (Kinase kinase kinase); PHISCL_01252 (MAP kinase kinase)
Tricarboxylic acid cycle, and Aspartate metabolic process: PHISCL_10881 (Fumarate hydratase); PHISCL_10474 (Uncharacterized protein); PHISCL_11286 (Fumarate hydratase); PHISCL_10400 (DUF1752 domain-containing protein); PHISCL_10756 (Fumarate hydratase); PHISCL_10716 (Fumarate reductase); PHISCL_08805 (ATP citrate lyase); PHISCL_10326 (Uncharacterized protein); PHISCL_08475 (Fumarate hydratase); PHISCL_08868 (Aspartate aminotransferase); PHISCL_08137 (Citrate synthase); PHISCL_08470 (Aspartate aminotransferase); PHISCL_11159 (Ldh_1_N domain-containing protein); PHISCL_07436 (Succinate dehydrogenase [ubiquinone] cytochrome b small subunit); PHISCL_09287 (2-oxoglutarate dehydrogenase E1 component); PHISCL_08279 (Dihydrolipoamide succinyltransferase); PHISCL_07298 (Aspartate aminotransferase); PHISCL_06923 (Dehydrogenase); PHISCL_06633 (Uncharacterized protein); PHISCL_06686 (Succinate dehydrogenase assembly factor 2, mitochondrial); PHISCL_10179 (ATP-citrate synthase subunit 1); PHISCL_06371 (Homoaconitase, mitochondrial); PHISCL_06198 (Fumarate reductase flavoprotein subunit); PHISCL_07006 (Aconitate hydratase, mitochondrial); PHISCL_06121 (Homocitrate synthase); PHISCL_06313 (Tartrate dehydrogenase); PHISCL_06404 (Malate dehydrogenase); PHISCL_04784 (Succinate dehydrogenase [ubiquinone] iron-sulfur subunit, mitochondria); PHISCL_09554 (ATP-grasp domain protein); PHISCL_03113 (Zn(2)-C6 fungal-type domain-containing protein); PHISCL_07919 (Haloacid dehalogenase); PHISCL_08396 (Isocitrate dehydrogenase [NADP]); PHISCL_02109 (Homo-isocitrate dehydrogenase); PHISCL_02536 (Aspartate aminotransferase); PHISCL_08136 (DUF636 domain protein); PHISCL_03417 (3-ketosteroid-delta-1-dehydrogenase); PHISCL_05244 (Isocitrate dehydrogenase [NAD] subunit, mitochondrial); PHISCL_01295 (Succinyl-CoA); PHISCL_06312 (Succinate-semialdehyde dehydrogenase); PHISCL_06289 (Uncharacterized protein); PHISCL_01379 (Aconitate hydratase, mitochondrial); PHISCL_05939 (Succinate dehydrogenase cytochrome); PHISCL_04609 (Succinate dehydrogenase [ubiquinone] flavoprotein subunit, mitochondri); PHISCL_01306 (Citrate synthase); PHISCL_00439 (Uncharacterized protein); PHISCL_00459 (Malate dehydrogenase); PHISCL_00747 (Acetyl-CoA hydrolase); PHISCL_06186 (Aspartate Aminotransferase); PHISCL_00818 (Fumarylacetoacetate hydrolase family protein); PHISCL_00486 (Glutathione-dependent formaldehyde-activating enzyme); PHISCL_01346 (Haloacid dehalogenase); PHISCL_01109 (Isocitrate dehydrogenase [NAD] subunit, mitochondrial); PHISCL_00008 (Succinate dehydrogenase cytochrome); PHISCL_04511 (Phosphoenolpyruvate carboxykinase); PHISCL_04149 (Succinate dehydrogenase [ubiquinone] flavoprotein subunit, mitochondri); PHISCL_01616 (Succinate--CoA ligase [ADP-forming] subunit alpha, mitochondrial); PHISCL_00290 (Succinate-CoA ligase subunit beta); PHISCL_01590 (Citrate synthase); PHISCL_00291 (Succinyl-CoA synthetase beta)
Tricarboxylic acid cycle, and Aspartate metabolic process: PHISCL_10881 (Fumarate hydratase); PHISCL_11286 (Fumarate hydratase); PHISCL_10756 (Fumarate hydratase); PHISCL_10716 (Fumarate reductase); PHISCL_08805 (ATP citrate lyase); PHISCL_08475 (Fumarate hydratase); PHISCL_08868 (Aspartate aminotransferase); PHISCL_08137 (Citrate synthase); PHISCL_08470 (Aspartate aminotransferase); PHISCL_11159 (Ldh_1_N domain-containing protein); PHISCL_07436 (Succinate dehydrogenase [ubiquinone] cytochrome b small subunit); PHISCL_09287 (2-oxoglutarate dehydrogenase E1 component); PHISCL_08279 (Dihydrolipoamide succinyltransferase); PHISCL_07298 (Aspartate aminotransferase); PHISCL_06923 (Dehydrogenase); PHISCL_06633 (Uncharacterized protein); PHISCL_06686 (Succinate dehydrogenase assembly factor 2, mitochondrial); PHISCL_10179 (ATP-citrate synthase subunit 1); PHISCL_06198 (Fumarate reductase flavoprotein subunit); PHISCL_07006 (Aconitate hydratase, mitochondrial); PHISCL_06404 (Malate dehydrogenase); PHISCL_04784 (Succinate dehydrogenase [ubiquinone] iron-sulfur subunit, mitochondria); PHISCL_09554 (ATP-grasp domain protein); PHISCL_03113 (Zn(2)-C6 fungal-type domain-containing protein); PHISCL_08396 (Isocitrate dehydrogenase [NADP]); PHISCL_02536 (Aspartate aminotransferase); PHISCL_08136 (DUF636 domain protein); PHISCL_03417 (3-ketosteroid-delta-1-dehydrogenase); PHISCL_05244 (Isocitrate dehydrogenase [NAD] subunit, mitochondrial); PHISCL_01295 (Succinyl-CoA); PHISCL_06312 (Succinate-semialdehyde dehydrogenase); PHISCL_06289 (Uncharacterized protein); PHISCL_05939 (Succinate dehydrogenase cytochrome); PHISCL_04609 (Succinate dehydrogenase [ubiquinone] flavoprotein subunit, mitochondri); PHISCL_01306 (Citrate synthase); PHISCL_00439 (Uncharacterized protein); PHISCL_00459 (Malate dehydrogenase); PHISCL_00747 (Acetyl-CoA hydrolase); PHISCL_06186 (Aspartate Aminotransferase); PHISCL_00818 (Fumarylacetoacetate hydrolase family protein); PHISCL_01109 (Isocitrate dehydrogenase [NAD] subunit, mitochondrial); PHISCL_00008 (Succinate dehydrogenase cytochrome); PHISCL_04511 (Phosphoenolpyruvate carboxykinase); PHISCL_04149 (Succinate dehydrogenase [ubiquinone] flavoprotein subunit, mitochondri); PHISCL_01616 (Succinate--CoA ligase [ADP-forming] subunit alpha, mitochondrial); PHISCL_00290 (Succinate-CoA ligase subunit beta); PHISCL_01590 (Citrate synthase); PHISCL_00291 (Succinyl-CoA synthetase beta)
Tricarboxylic acid cycle, and Aspartate metabolic process: PHISCL_10881 (Fumarate hydratase); PHISCL_11286 (Fumarate hydratase); PHISCL_10756 (Fumarate hydratase); PHISCL_08805 (ATP citrate lyase); PHISCL_08475 (Fumarate hydratase); PHISCL_08868 (Aspartate aminotransferase); PHISCL_08137 (Citrate synthase); PHISCL_08470 (Aspartate aminotransferase); PHISCL_11159 (Ldh_1_N domain-containing protein); PHISCL_07436 (Succinate dehydrogenase [ubiquinone] cytochrome b small subunit); PHISCL_09287 (2-oxoglutarate dehydrogenase E1 component); PHISCL_08279 (Dihydrolipoamide succinyltransferase); PHISCL_07298 (Aspartate aminotransferase); PHISCL_06633 (Uncharacterized protein); PHISCL_10179 (ATP-citrate synthase subunit 1); PHISCL_06198 (Fumarate reductase flavoprotein subunit); PHISCL_07006 (Aconitate hydratase, mitochondrial); PHISCL_06404 (Malate dehydrogenase); PHISCL_04784 (Succinate dehydrogenase [ubiquinone] iron-sulfur subunit, mitochondria); PHISCL_09554 (ATP-grasp domain protein); PHISCL_03113 (Zn(2)-C6 fungal-type domain-containing protein); PHISCL_08396 (Isocitrate dehydrogenase [NADP]); PHISCL_02536 (Aspartate aminotransferase); PHISCL_03417 (3-ketosteroid-delta-1-dehydrogenase); PHISCL_05244 (Isocitrate dehydrogenase [NAD] subunit, mitochondrial); PHISCL_01295 (Succinyl-CoA); PHISCL_06289 (Uncharacterized protein); PHISCL_05939 (Succinate dehydrogenase cytochrome); PHISCL_04609 (Succinate dehydrogenase [ubiquinone] flavoprotein subunit, mitochondri); PHISCL_01306 (Citrate synthase); PHISCL_00439 (Uncharacterized protein); PHISCL_00459 (Malate dehydrogenase); PHISCL_00747 (Acetyl-CoA hydrolase); PHISCL_06186 (Aspartate Aminotransferase); PHISCL_00818 (Fumarylacetoacetate hydrolase family protein); PHISCL_01109 (Isocitrate dehydrogenase [NAD] subunit, mitochondrial); PHISCL_00008 (Succinate dehydrogenase cytochrome); PHISCL_04511 (Phosphoenolpyruvate carboxykinase); PHISCL_04149 (Succinate dehydrogenase [ubiquinone] flavoprotein subunit, mitochondri); PHISCL_01616 (Succinate--CoA ligase [ADP-forming] subunit alpha, mitochondrial); PHISCL_00290 (Succinate-CoA ligase subunit beta); PHISCL_01590 (Citrate synthase); PHISCL_00291 (Succinyl-CoA synthetase beta)
Tricarboxylic acid cycle: PHISCL_11286 (Fumarate hydratase); PHISCL_08475 (Fumarate hydratase); PHISCL_07436 (Succinate dehydrogenase [ubiquinone] cytochrome b small subunit); PHISCL_09287 (2-oxoglutarate dehydrogenase E1 component); PHISCL_08279 (Dihydrolipoamide succinyltransferase); PHISCL_06633 (Uncharacterized protein); PHISCL_06198 (Fumarate reductase flavoprotein subunit); PHISCL_04784 (Succinate dehydrogenase [ubiquinone] iron-sulfur subunit, mitochondria); PHISCL_09554 (ATP-grasp domain protein); PHISCL_03417 (3-ketosteroid-delta-1-dehydrogenase); PHISCL_01295 (Succinyl-CoA); PHISCL_06289 (Uncharacterized protein); PHISCL_05939 (Succinate dehydrogenase cytochrome); PHISCL_04609 (Succinate dehydrogenase [ubiquinone] flavoprotein subunit, mitochondri); PHISCL_00439 (Uncharacterized protein); PHISCL_00747 (Acetyl-CoA hydrolase); PHISCL_00818 (Fumarylacetoacetate hydrolase family protein); PHISCL_00008 (Succinate dehydrogenase cytochrome); PHISCL_04149 (Succinate dehydrogenase [ubiquinone] flavoprotein subunit, mitochondri); PHISCL_01616 (Succinate--CoA ligase [ADP-forming] subunit alpha, mitochondrial); PHISCL_00290 (Succinate-CoA ligase subunit beta); PHISCL_00291 (Succinyl-CoA synthetase beta)
succinate-CoA ligase complex, and Fumarate reductase complex: PHISCL_08475 (Fumarate hydratase); PHISCL_07436 (Succinate dehydrogenase [ubiquinone] cytochrome b small subunit); PHISCL_09287 (2-oxoglutarate dehydrogenase E1 component); PHISCL_08279 (Dihydrolipoamide succinyltransferase); PHISCL_04784 (Succinate dehydrogenase [ubiquinone] iron-sulfur subunit, mitochondria); PHISCL_09554 (ATP-grasp domain protein); PHISCL_01295 (Succinyl-CoA); PHISCL_06289 (Uncharacterized protein); PHISCL_04609 (Succinate dehydrogenase [ubiquinone] flavoprotein subunit, mitochondri); PHISCL_00747 (Acetyl-CoA hydrolase); PHISCL_00008 (Succinate dehydrogenase cytochrome); PHISCL_01616 (Succinate--CoA ligase [ADP-forming] subunit alpha, mitochondrial); PHISCL_00290 (Succinate-CoA ligase subunit beta); PHISCL_00291 (Succinyl-CoA synthetase beta)
succinate-CoA ligase complex, and Mitochondrial oxoglutarate dehydrogenase complex: PHISCL_09287 (2-oxoglutarate dehydrogenase E1 component); PHISCL_08279 (Dihydrolipoamide succinyltransferase); PHISCL_09554 (ATP-grasp domain protein); PHISCL_01295 (Succinyl-CoA); PHISCL_00747 (Acetyl-CoA hydrolase); PHISCL_01616 (Succinate--CoA ligase [ADP-forming] subunit alpha, mitochondrial); PHISCL_00290 (Succinate-CoA ligase subunit beta); PHISCL_00291 (Succinyl-CoA synthetase beta)
Fumarate reductase complex: PHISCL_07436 (Succinate dehydrogenase [ubiquinone] cytochrome b small subunit); PHISCL_04784 (Succinate dehydrogenase [ubiquinone] iron-sulfur subunit, mitochondria); PHISCL_06289 (Uncharacterized protein); PHISCL_04609 (Succinate dehydrogenase [ubiquinone] flavoprotein subunit, mitochondri); PHISCL_00008 (Succinate dehydrogenase cytochrome)
Mixed, incl. Aspartate metabolic process, and Tricarboxylic acid metabolic process: PHISCL_08805 (ATP citrate lyase); PHISCL_08868 (Aspartate aminotransferase); PHISCL_08137 (Citrate synthase); PHISCL_08470 (Aspartate aminotransferase); PHISCL_11159 (Ldh_1_N domain-containing protein); PHISCL_07298 (Aspartate aminotransferase); PHISCL_10179 (ATP-citrate synthase subunit 1); PHISCL_07006 (Aconitate hydratase, mitochondrial); PHISCL_06404 (Malate dehydrogenase); PHISCL_08396 (Isocitrate dehydrogenase [NADP]); PHISCL_02536 (Aspartate aminotransferase); PHISCL_05244 (Isocitrate dehydrogenase [NAD] subunit, mitochondrial); PHISCL_01306 (Citrate synthase); PHISCL_00459 (Malate dehydrogenase); PHISCL_06186 (Aspartate Aminotransferase); PHISCL_01109 (Isocitrate dehydrogenase [NAD] subunit, mitochondrial); PHISCL_04511 (Phosphoenolpyruvate carboxykinase); PHISCL_01590 (Citrate synthase)
Aspartate metabolic process, and L-lactate/malate dehydrogenase: PHISCL_08805 (ATP citrate lyase); PHISCL_08868 (Aspartate aminotransferase); PHISCL_08137 (Citrate synthase); PHISCL_08470 (Aspartate aminotransferase); PHISCL_11159 (Ldh_1_N domain-containing protein); PHISCL_07298 (Aspartate aminotransferase); PHISCL_10179 (ATP-citrate synthase subunit 1); PHISCL_06404 (Malate dehydrogenase); PHISCL_02536 (Aspartate aminotransferase); PHISCL_01306 (Citrate synthase); PHISCL_00459 (Malate dehydrogenase); PHISCL_06186 (Aspartate Aminotransferase); PHISCL_04511 (Phosphoenolpyruvate carboxykinase)
Malate dehydrogenase, type 1, and Aspartate metabolic process: PHISCL_08868 (Aspartate aminotransferase); PHISCL_08470 (Aspartate aminotransferase); PHISCL_06404 (Malate dehydrogenase); PHISCL_01306 (Citrate synthase); PHISCL_00459 (Malate dehydrogenase)
ATP citrate synthase activity, and Citrate synthase activity: PHISCL_08805 (ATP citrate lyase); PHISCL_08137 (Citrate synthase); PHISCL_11159 (Ldh_1_N domain-containing protein); PHISCL_10179 (ATP-citrate synthase subunit 1); PHISCL_02536 (Aspartate aminotransferase)
Tricarboxylic acid metabolic process: PHISCL_07006 (Aconitate hydratase, mitochondrial); PHISCL_08396 (Isocitrate dehydrogenase [NADP]); PHISCL_05244 (Isocitrate dehydrogenase [NAD] subunit, mitochondrial); PHISCL_01109 (Isocitrate dehydrogenase [NAD] subunit, mitochondrial); PHISCL_01590 (Citrate synthase)
Mixed, incl. Protein of unknown function DUF3295, and L-2-Haloacid dehalogenase: PHISCL_10474 (Uncharacterized protein); PHISCL_10400 (DUF1752 domain-containing protein); PHISCL_10326 (Uncharacterized protein); PHISCL_06371 (Homoaconitase, mitochondrial); PHISCL_06121 (Homocitrate synthase); PHISCL_06313 (Tartrate dehydrogenase); PHISCL_07919 (Haloacid dehalogenase); PHISCL_02109 (Homo-isocitrate dehydrogenase); PHISCL_01379 (Aconitate hydratase, mitochondrial); PHISCL_01346 (Haloacid dehalogenase)
Aconitase family, 4Fe-4S cluster binding site, and Isocitrate/isopropylmalate dehydrogenase: PHISCL_06371 (Homoaconitase, mitochondrial); PHISCL_06121 (Homocitrate synthase); PHISCL_06313 (Tartrate dehydrogenase); PHISCL_02109 (Homo-isocitrate dehydrogenase); PHISCL_01379 (Aconitate hydratase, mitochondrial)
Mixed, incl. Arginine metabolic process, and ArgE/DapE/ACY1/CPG2/YscS, conserved site: PHISCL_10735 (Arginase family); PHISCL_11030 (CbamoylP_synth_lsu-like_ATP-bd domain-containing protein); PHISCL_10950 (Acetylglutamate kinase); PHISCL_09994 (Uncharacterized protein); PHISCL_09807 (Carboxypeptidase); PHISCL_08972 (Fibronectin type III); PHISCL_08252 (AB hydrolase-1 domain-containing protein); PHISCL_08995 (Aminotran_1_2 domain-containing protein); PHISCL_07980 (S-adenosylmethionine decarboxylase); PHISCL_11119 (Ornithine decarboxylase); PHISCL_07440 (Fungal specific transcription factor); PHISCL_07182 (Uncharacterized protein); PHISCL_07174 (Glutamine amidotransferases class-II); PHISCL_07671 (Agmatinase); PHISCL_06045 (Acyl-CoA 6-aminopenicillanic-acid-acyltransferase); PHISCL_05881 (TAF4 domain-containing protein); PHISCL_05454 (Carbon-nitrogen hydrolase); PHISCL_05330 (Protein amidase); PHISCL_05225 (Aminotran_1_2 domain-containing protein); PHISCL_05775 (Arginase); PHISCL_09014 (Spermidine synthase); PHISCL_05039 (Fungal_trans domain-containing protein); PHISCL_10090 (Spermidine synthase); PHISCL_08538 (Arginase family); PHISCL_04579 (Phenylalanine ammonia-lyase); PHISCL_04549 (Phenylalanine ammonia-lyase); PHISCL_04247 (Ornithine aminotransferase); PHISCL_04264 (Transcription factor); PHISCL_04687 (Ornithine decarboxylase); PHISCL_09194 (WD repeat protein); PHISCL_05662 (Arginine biosynthesis bifunctional protein ArgJ, mitochondrial); PHISCL_04583 (Diaminopropionate ammonia-lyase); PHISCL_03620 (Uncharacterized protein); PHISCL_03146 (Aminotran_1_2 domain-containing protein); PHISCL_04147 (Argininosuccinate synthase); PHISCL_06946 (Uncharacterized protein); PHISCL_01457 (Agmatinase); PHISCL_01655 (Hydrolase, carbon-nitrogen family); PHISCL_02070 (Acyl-CoA 6-aminopenicillanic-acid-acyltransferase); PHISCL_05008 (Carboxypeptidase); PHISCL_01071 (Peptidase M20 domain-containing protein); PHISCL_01277 (Aminotransferase class-III); PHISCL_00603 (Amino-acid acetyltransferase, mitochondrial); PHISCL_00566 (Ornithine carbamoyltransferase); PHISCL_05697 (Acetylornithine aminotransferase); PHISCL_01330 (Acetylglutamate kinase); PHISCL_04682 (Peptidyl-arginine deiminase); PHISCL_04522 (Argininosuccinate lyase); PHISCL_03303 (Glutamate-1-semialdehyde 2,1-aminomutase); PHISCL_01734 (Agmatinase); PHISCL_00758 (Uncharacterized protein)
Mixed, incl. Arginine metabolic process, and ArgE/DapE/ACY1/CPG2/YscS, conserved site: PHISCL_10735 (Arginase family); PHISCL_11030 (CbamoylP_synth_lsu-like_ATP-bd domain-containing protein); PHISCL_10950 (Acetylglutamate kinase); PHISCL_09994 (Uncharacterized protein); PHISCL_09807 (Carboxypeptidase); PHISCL_08252 (AB hydrolase-1 domain-containing protein); PHISCL_11119 (Ornithine decarboxylase); PHISCL_07440 (Fungal specific transcription factor); PHISCL_07174 (Glutamine amidotransferases class-II); PHISCL_07671 (Agmatinase); PHISCL_06045 (Acyl-CoA 6-aminopenicillanic-acid-acyltransferase); PHISCL_05330 (Protein amidase); PHISCL_05775 (Arginase); PHISCL_05039 (Fungal_trans domain-containing protein); PHISCL_08538 (Arginase family); PHISCL_04579 (Phenylalanine ammonia-lyase); PHISCL_04549 (Phenylalanine ammonia-lyase); PHISCL_04247 (Ornithine aminotransferase); PHISCL_04264 (Transcription factor); PHISCL_09194 (WD repeat protein); PHISCL_05662 (Arginine biosynthesis bifunctional protein ArgJ, mitochondrial); PHISCL_04583 (Diaminopropionate ammonia-lyase); PHISCL_03620 (Uncharacterized protein); PHISCL_04147 (Argininosuccinate synthase); PHISCL_06946 (Uncharacterized protein); PHISCL_01457 (Agmatinase); PHISCL_01655 (Hydrolase, carbon-nitrogen family); PHISCL_02070 (Acyl-CoA 6-aminopenicillanic-acid-acyltransferase); PHISCL_05008 (Carboxypeptidase); PHISCL_01071 (Peptidase M20 domain-containing protein); PHISCL_01277 (Aminotransferase class-III); PHISCL_00603 (Amino-acid acetyltransferase, mitochondrial); PHISCL_00566 (Ornithine carbamoyltransferase); PHISCL_05697 (Acetylornithine aminotransferase); PHISCL_01330 (Acetylglutamate kinase); PHISCL_04682 (Peptidyl-arginine deiminase); PHISCL_04522 (Argininosuccinate lyase); PHISCL_03303 (Glutamate-1-semialdehyde 2,1-aminomutase); PHISCL_01734 (Agmatinase); PHISCL_00758 (Uncharacterized protein)
